AGORA2 Aggregatibacter segnis 933 AAPH 107 59761 2565235: Pyruvate metabolism
Organism: Aggregatibacter segnis 933 AAPH 107 59761 2565235
14 reactions and 17 genes.

reaction | equation | compartment | EC | gene rule | PMID
AACGLYDH: aldehyde dehydrogenase (aminoacetaldehyde, nad[c]) | Aminoacetaldehyde + Water + Nicotinamide adenine dinucleotide <=> Glycine + 2 proton + Nicotinamide adenine dinucleotide - reduced | cytosol | 1.2.1.3 | ADC59_RS05830 | -
AKGS: 2-Oxogluterate synthase | Carbon dioxide + Nicotinamide adenine dinucleotide - reduced + Succinyl-CoA => 2-Oxoglutarate + Coenzyme A + Nicotinamide adenine dinucleotide | cytosol | 1.2.4.2, 1.8.1.4, 2.3.1.61 | ADC59_RS02395 or ADC59_RS02400 | -
ME2: Malic Enzyme (NADP) | L-malate + Nicotinamide adenine dinucleotide phosphate => Carbon dioxide + Nicotinamide adenine dinucleotide phosphate - reduced + Pyruvate | cytosol | 1.1.1.40 | ADC59_RS07000 | -
LDH_D: D-Lactate Dehydrogenase | D-lactate + Nicotinamide adenine dinucleotide <=> proton + Nicotinamide adenine dinucleotide - reduced + Pyruvate | cytosol | 1.1.1.28 | ADC59_RS01010 or ADC59_RS02185 | -
PFL: pyruvate formate lyase | Coenzyme A + Pyruvate => Acetyl-CoA + Formate | cytosol | 2.3.1.54 | (ADC59_RS01880 or ADC59_RS01825) or ADC59_RS01820 | -
ACCOACL: Acetyl-CoA:carbon-dioxide ligase (ADP-forming) | Acetyl-CoA + Carboxybiotin-carboxyl-carrier protein => Holocarboxylase (biotin covalent bound to Lys residue of apoC) + Malonyl-CoA | cytosol | 6.4.1.2 | ADC59_RS08630 and ADC59_RS05290 | -
PTAr: phosphotransacetylase | Acetyl-CoA + hydrogenphosphate <=> Acetyl phosphate + Coenzyme A | cytosol | 2.3.1.8 | ADC59_RS08840 | -
ACKr: acetate kinase | Acetate + ATP <=> Acetyl phosphate + ADP | cytosol | 2.7.2.1 | ADC59_RS08835 | -
ACYP_2: acylphosphatase (2) | Acetyl phosphate + Water => Acetate + proton + hydrogenphosphate | cytosol | 3.6.1.7 | ADC59_RS02445 | -
MGSA: Methylglyoxal Synthase | Dihydroxyacetone phosphate => methylglyoxal + hydrogenphosphate | cytosol | 4.2.3.3 | ADC59_RS02435 | -
LGTHL: Lactoylglutathione Lyase | Reduced glutathione + methylglyoxal => (R)-S-lactoylglutathionate(1-) | cytosol | 4.4.1.5 | ADC59_RS00850 | -
GLYOX: Hydroxyacylglutathione Hydrolase | Water + (R)-S-lactoylglutathionate(1-) => Reduced glutathione + proton + D-lactate | cytosol | 3.1.2.6 | ADC59_RS02750 | -
D_LACD: D-Lactate dehydrogenase irreversible | 2 Ferricytochrome c + D-lactate => 2 Ferrocytochrome C + 2 proton + Pyruvate | cytosol | 1.1.2.4, 1.1.2.5 | ADC59_RS02185 or ADC59_RS01010 | -
LDH_D2: D-lactate dehydrogenase | D-lactate + Ubiquinone-8 => Pyruvate + Ubiquinol-8 | cytosol | 1.1.2.4 | ADC59_RS02185 or ADC59_RS01010 | -

Genes: ADC59_RS05830, ADC59_RS08630, ADC59_RS05290, ADC59_RS08835, ADC59_RS02445, ADC59_RS02395, ADC59_RS02400, ADC59_RS02185, ADC59_RS01010, ADC59_RS02750, ADC59_RS00850, ADC59_RS07000, ADC59_RS02435, ADC59_RS01880, ADC59_RS01825, ADC59_RS01820, ADC59_RS08840